AMP biosynthesis via de novo pathway in Crucibulum laeve

Class: Purine metabolism. Proteins placed by automatic annotation (unreviewed entries).

Sub-pathway: AMP from IMP
Step 1 of 2: adenylosuccinate synthase (EC 6.3.4.4). Genes: BDQ12DRAFT_654533 (A0A5C3LU11)
  IMP + L-aspartate + GTP = N(6)-(1,2-dicarboxyethyl)-AMP + GDP + phosphate + 2 H(+) [RHEA:15753]
Step 2 of 2: adenylosuccinate lyase (EC 4.3.2.2). Genes: BDQ12DRAFT_684835 (A0A5C3LWD4)
  N(6)-(1,2-dicarboxyethyl)-AMP = fumarate + AMP [RHEA:16853]
  (2S)-2-[5-amino-1-(5-phospho-beta-D-ribosyl)imidazole-4-carboxamido]succinate = 5-amino-1-(5-phospho-beta-D-ribosyl)imidazole-4-carboxamide + fumarate [RHEA:23920]
